(R,R)-butane-2,3-diol biosynthesis in Streptococcus symci

Class: Polyol metabolism. Proteins placed by automatic annotation (unreviewed entries).

Sub-pathway: (R,R)-butane-2,3-diol from pyruvate
Step 2 of 3: acetolactate decarboxylase (EC 4.1.1.5). Genes: budA (FJN11_05660, A0A501P9G1)
  (2S)-2-acetolactate + H(+) = (R)-acetoin + CO2 [RHEA:21580]
